EMBL GEMs Halomonas salina B6: Glycine and Serine Metabolism
Organism: Halomonas salina B6
10 reactions and 15 genes.
The model file names no subsystems; reactions are grouped by the subsystem or pathway that their identifiers have in BiGG, VMH, KEGG or MetaCyc, so a group may be only a fragment of its pathway.

reaction | equation | compartment | EC | gene rule | PMID
Alanine glyoxylate aminotransferase  irreversible | L-Alanine + Glyoxylate <=> Glycine + Pyruvate | cytosol | 2.6.1.44 | WP_040185781.1 | -
Glycine hydroxymethyltransferase, reversible | L-Serine + 5,6,7,8-Tetrahydrofolate <=> Glycine + H2O + 5,10-Methylenetetrahydrofolate | cytosol | 2.1.2.1 | WP_040184711.1 | -
Glycine C-acetyltransferase | Acetyl-CoA + Glycine <=> L-2-Amino-3-oxobutanoate + Coenzyme A | cytosol | 2.3.1.37 | WP_082042640.1 | -
D-serine dehydrogenase | Nicotinamide adenine dinucleotide phosphate + D-Serine <=> 2-Aminomalonate semialdehyde + H+ + Nicotinamide adenine dinucleotide phosphate - reduced | cytosol | - | WP_040185838.1 | -
L-serine dehydrogenase | Nicotinamide adenine dinucleotide phosphate + L-Serine <=> 2-Aminomalonate semialdehyde + H+ + Nicotinamide adenine dinucleotide phosphate - reduced | cytosol | 1.1.1.276 | WP_040185838.1 or WP_082042474.1 | -
Glycerate kinase | ATP + (R)-Glycerate => D-Glycerate 2-phosphate + ADP + H+ | cytosol | 2.7.1.31 | WP_040184506.1 | -
Phosphoglycerate dehydrogenase | 3-Phospho-D-glycerate + Nicotinamide adenine dinucleotide => 3-Phosphohydroxypyruvate + H+ + Nicotinamide adenine dinucleotide - reduced | cytosol | 1.1.1.95 | WP_040183837.1 or WP_040184320.1 or WP_052448933.1 | -
Phosphoserine transaminase | 3-Phosphohydroxypyruvate + L-Glutamate => 2-Oxoglutarate + O-Phospho-L-serine | cytosol | 2.6.1.52 | WP_040187139.1 | -
Phosphoserine phosphatase (L-serine) | H2O + O-Phospho-L-serine => Phosphate + L-Serine | cytosol | 3.1.3.3 | WP_040184814.1 or WP_040187912.1 | -
L-serine deaminase | L-Serine => Ammonium + Pyruvate | cytosol | 4.3.1.19 | WP_040184587.1 or WP_040185582.1 or WP_040185653.1 | -